Amino acid metabolism > biosynthesis > serine family
Lupinus albus, MapMan bin assignment (PLAZA 5.0)

Identifier: 4.1.4
Parent bin: Amino acid metabolism > biosynthesis
Child terms with annotated genes: Amino acid metabolism > biosynthesis > serine family > non-photorespiratory serine (9); Amino acid metabolism > biosynthesis > serine family > cysteine (12); Amino acid metabolism > biosynthesis > serine family > glycine (5)

Amino acid metabolism > biosynthesis > serine family > non-photorespiratory serine (9):
- Lalb_Chr05g0211911
- Lalb_Chr01g0011751
- Lalb_Chr04g0264751
- Lalb_Chr02g0145341
- Lalb_Chr09g0321291
- Lalb_Chr12g0197201
- Lalb_Chr06g0165481
- Lalb_Chr16g0377261
- Lalb_Chr21g0308381

Amino acid metabolism > biosynthesis > serine family > cysteine (12):
Lalb_Chr02g0140621, Lalb_Chr05g0210991, Lalb_Chr05g0211931, Lalb_Chr05g0218821, Lalb_Chr09g0328041, Lalb_Chr10g0100221, Lalb_Chr10g0107381, Lalb_Chr15g0076941, Lalb_Chr15g0081981, Lalb_Chr17g0342301, Lalb_Chr17g0348881, Lalb_Chr20g0113991

Amino acid metabolism > biosynthesis > serine family > glycine (5):
Lalb_Chr20g0123571, Lalb_Chr07g0186831, Lalb_Chr08g0241741, Lalb_Chr23g0270781, Lalb_Chr08g0230451
